Protein modification > phosphorylation > CK protein kinase superfamily
Zoysia japonica ssp. nagirizaki, MapMan bin assignment (PLAZA 5.0)

Identifier: 18.4.4
Parent bin: Protein modification > phosphorylation
Child terms with annotated genes: Protein modification > phosphorylation > CK protein kinase superfamily > protein kinase (CKL) (12); Protein modification > phosphorylation > CK protein kinase superfamily > protein kinase (MLK) (5)

Protein modification > phosphorylation > CK protein kinase superfamily > protein kinase (CKL) (12):
Zjn_sc00005.1.g03900.1.sm.mkhc Zjn_sc00007.1.g01340.1.sm.mkhc Zjn_sc00007.1.g12080.1.am.mkhc Zjn_sc00011.1.g01350.1.sm.mkhc Zjn_sc00012.1.g00190.1.sm.mkhc Zjn_sc00017.1.g00260.1.sm.mkhc Zjn_sc00020.1.g05330.1.sm.mk Zjn_sc00027.1.g00160.1.am.mkhc Zjn_sc00047.1.g00840.1.sm.mkhc Zjn_sc00056.1.g02270.1.sm.mkhc Zjn_sc00066.1.g01240.1.sm.mkhc Zjn_sc00138.1.g00910.1.es.mkhc

Protein modification > phosphorylation > CK protein kinase superfamily > protein kinase (MLK) (5):
Zjn_sc00189.1.g00190.1.am.mkhc, Zjn_sc00088.1.g00030.1.sm.mkhc, Zjn_sc00016.1.g02590.1.sm.mkhc, Zjn_sc00005.1.g03060.1.am.mkhc, Zjn_sc00040.1.g01310.1.sm.mkhc
